Clusters of the STRING functional association network
Organism: Arachis hypogaea
Each line gives the genes, then the name.

Ahy_B06g081719, Ahy_B05g077693, Ahy_B02g060358, Ahy_A05g024499, Ahy_A03g015527 -> Mixed, incl. Peroxisome biogenesis protein 22
Ahy_B10g100538, Ahy_B10g102871, Ahy_B10g104880, Ahy_B09g099457, Ahy_A09g042141, Ahy_B07g086785, Ahy_B07g086933, Ahy_B06g082243, Ahy_B06g085584, Ahy_B04g068957, Ahy_B03g063464, Ahy_B03g066262, Ahy_B02g061217, Ahy_B02g061479, Ahy_B01g051998, Ahy_B01g053169, Ahy_B01g055242, Ahy_B01g055257, Ahy_A10g048208, Ahy_A10g050135, Ahy_A10g050686, Ahy_A09g041711, Ahy_A07g030994, Ahy_A07g032405, Ahy_A06g025932, Ahy_A06g026266, Ahy_A06g029225, Ahy_A06g030452, Ahy_A04g017149, Ahy_A04g021633, Ahy_A03g011924, Ahy_A03g014692, Ahy_A02g006719, Ahy_A01g001314, Ahy_A01g001326, Ahy_A01g003329, Ahy_A01g004328 -> Mixed, incl. The RING-variant domain is a C4HC3 zinc-finger like motif found in a number of cellular and viral proteins. Some of these proteins have been shown both in vivo and in vitro to have ubiquitin E3 ligase activity., and Rdx family
Ahy_B10g100538, Ahy_B10g102871, Ahy_B10g104880, Ahy_B09g099457, Ahy_A09g042141, Ahy_B07g086785, Ahy_B07g086933, Ahy_B06g082243, Ahy_B02g061217, Ahy_B02g061479, Ahy_B01g051998, Ahy_B01g053169, Ahy_A10g048208, Ahy_A10g050686, Ahy_A09g041711, Ahy_A07g030994, Ahy_A07g032405, Ahy_A06g025932, Ahy_A06g026266, Ahy_A06g029225, Ahy_A04g017149, Ahy_A02g006719, Ahy_A01g003329, Ahy_A01g004328 -> Mixed, incl. Rdx family, and Peroxiredoxin-like 2A/B/C
Ahy_B10g102871, Ahy_B09g099457, Ahy_B07g086933, Ahy_B06g082243, Ahy_B02g061217, Ahy_A10g050686, Ahy_A07g032405, Ahy_A06g025932, Ahy_A02g006719, Ahy_A01g003329, Ahy_A01g004328 -> Rdx family, and Peroxiredoxin-like 2A/B/C
Ahy_B10g102871, Ahy_B09g099457, Ahy_B07g086933, Ahy_B06g082243, Ahy_B02g061217, Ahy_A10g050686 -> Mixed, incl. Rdx family, and UDP-glucosylation
A0A444WUN0, A0A444WW01, A0A444WW47, Ahy_B10g102192, Ahy_B09g098574, Ahy_B06g079802, Ahy_B06g085187, Ahy_B03g063593, Ahy_A09g042734, Ahy_A06g026200, Ahy_A04g018149, Ahy_A03g012062, Ahy_A02g005480 -> Sinapyl alcohol dehydrogenase activity, and Hydrogen peroxide
Ahy_B10g100538, Ahy_B10g104880, Ahy_A09g042141, Ahy_B07g086785, Ahy_B02g061479, Ahy_A10g048208, Ahy_A06g029225, Ahy_A04g017149 -> Mixed, incl. 5-adenylylsulfate reductase-like 5/7, and Protein of unknown function DUF3675
Ahy_B10g102192, Ahy_B09g098574, Ahy_B06g085187, Ahy_A06g026200, Ahy_A03g012062 -> Sinapyl alcohol dehydrogenase activity, and Hydrogen peroxide
Ahy_B06g085584, Ahy_B04g068957, Ahy_B03g063464, Ahy_B03g066262, Ahy_B01g055242, Ahy_B01g055257, Ahy_A10g050135, Ahy_A06g030452, Ahy_A04g021633, Ahy_A03g011924, Ahy_A03g014692, Ahy_A01g001314, Ahy_A01g001326 -> Mixed, incl. Transport of nucleotide sugars, and The RING-variant domain is a C4HC3 zinc-finger like motif found in a number of cellular and viral proteins. Some of these proteins have been shown both in vivo and in vitro to have ubiquitin E3 ligase activity.
Ahy_B04g068957, Ahy_B01g055242, Ahy_A06g030452, Ahy_A04g021633, Ahy_A03g014692, Ahy_A01g001326 -> Mixed, incl. Transport of nucleotide sugars
Ahy_B03g063464, Ahy_B01g055257, Ahy_A10g050135, Ahy_A03g011924, Ahy_A01g001314 -> The RING-variant domain is a C4HC3 zinc-finger like motif found in a number of cellular and viral proteins. Some of these proteins have been shown both in vivo and in vitro to have ubiquitin E3 ligase activity.
A0A444WSA1, Ahy_B10g104628, Ahy_B09g095176, Ahy_B09g095172, Ahy_B09g095169, Ahy_B09g095287, Ahy_B09g095199, Ahy_B09g099342, Ahy_B09g100142, Ahy_B08g089019, Ahy_B08g089628, Ahy_B08g093816, Ahy_B07g088299, Ahy_B07g088295, Ahy_A07g031379, Ahy_B06g083502, Ahy_B06g085482, Ahy_B05g079406, Ahy_B04g069788, Ahy_B04g070529, Ahy_B04g073759, Ahy_B03g062587, Ahy_B03g063993, Ahy_B03g064283, Ahy_B03g067213, Ahy_B03g068141, Ahy_B01g051939, Ahy_B01g053811, Ahy_A09g042367, Ahy_A09g046196, Ahy_A09g046249, Ahy_A09g046250, Ahy_A08g039574, Ahy_A08g040755, Ahy_A08g041202, Ahy_A07g031627, Ahy_A07g034661, Ahy_A06g026238, Ahy_A06g028679, Ahy_A06g030592, Ahy_A06g030600, Ahy_A05g024521, Ahy_A04g020901, Ahy_A03g010918, Ahy_A03g012488, Ahy_A03g012736, Ahy_A03g015757, Ahy_A03g016567, Ahy_A02g005664, Ahy_A02g005736, Ahy_A01g004133, Ahy_A01g004493, Ahy_A01g004494 -> Mixed, incl. TB2/DP1, HVA22 family, and RHD3/Sey1
Ahy_B10g104628, Ahy_B09g095176, Ahy_B09g095172, Ahy_B09g095199, Ahy_B09g100142, Ahy_B08g089019, Ahy_B08g089628, Ahy_B06g083502, Ahy_B06g085482, Ahy_B05g079406, Ahy_B04g070529, Ahy_B04g073759, Ahy_B03g062587, Ahy_B03g068141, Ahy_B01g051939, Ahy_A09g042367, Ahy_A09g046196, Ahy_A09g046249, Ahy_A09g046250, Ahy_A08g040755, Ahy_A08g041202, Ahy_A07g034661, Ahy_A06g026238, Ahy_A06g028679, Ahy_A06g030592, Ahy_A06g030600, Ahy_A04g020901, Ahy_A03g010918, Ahy_A03g012488, Ahy_A03g012736, Ahy_A02g005664, Ahy_A01g004493, Ahy_A01g004494 -> Mixed, incl. TB2/DP1, HVA22 family, and RHD3/Sey1
Ahy_B10g104628, Ahy_B09g095172, Ahy_B09g095199, Ahy_B09g100142, Ahy_B08g089019, Ahy_B08g089628, Ahy_B06g083502, Ahy_B06g085482, Ahy_B05g079406, Ahy_B03g062587, Ahy_B03g068141, Ahy_A09g042367, Ahy_A09g046196, Ahy_A09g046249, Ahy_A08g040755, Ahy_A08g041202, Ahy_A07g034661, Ahy_A06g026238, Ahy_A06g028679, Ahy_A06g030592, Ahy_A06g030600, Ahy_A04g020901, Ahy_A03g010918, Ahy_A03g012488, Ahy_A02g005664, Ahy_A01g004493, Ahy_A01g004494 -> TB2/DP1, HVA22 family, and RHD3/Sey1
Ahy_B09g095172, Ahy_B09g095199, Ahy_B09g100142, Ahy_B08g089019, Ahy_B08g089628, Ahy_B06g083502, Ahy_B06g085482, Ahy_B05g079406, Ahy_B03g062587, Ahy_A09g046196, Ahy_A09g046249, Ahy_A08g040755, Ahy_A08g041202, Ahy_A07g034661, Ahy_A06g026238, Ahy_A06g028679, Ahy_A06g030592, Ahy_A06g030600, Ahy_A04g020901, Ahy_A03g010918, Ahy_A03g012488, Ahy_A01g004494 -> TB2/DP1, HVA22 family, and RHD3/Sey1
Ahy_B09g095172, Ahy_B09g095199, Ahy_B08g089019, Ahy_B08g089628, Ahy_B06g083502, Ahy_B05g079406, Ahy_A08g041202, Ahy_A06g028679, Ahy_A06g030600, Ahy_A03g012488 -> TB2/DP1, HVA22 family, and RHD3/Sey1
Ahy_B09g095172, Ahy_B09g095199, Ahy_B08g089628, Ahy_B05g079406, Ahy_A03g012488 -> RHD3/Sey1, and Lunapark domain
Ahy_A09g046196, Ahy_A08g040755, Ahy_A06g026238, Ahy_A06g030592, Ahy_A03g010918 -> Lunapark domain, and TB2/DP1, HVA22 family
A0A444WSA1, Ahy_B09g095287, Ahy_B08g093816, Ahy_B07g088299, Ahy_B07g088295, Ahy_A07g031379, Ahy_B03g063993, Ahy_B03g067213, Ahy_B01g053811, Ahy_A08g039574, Ahy_A07g031627, Ahy_A05g024521, Ahy_A03g015757, Ahy_A03g016567, Ahy_A02g005736, Ahy_A01g004133 -> Sterol transport protein NPC2-like, and TB2/DP1, HVA22 family
A0A444WSA1, Ahy_B07g088295, Ahy_A08g039574, Ahy_A07g031627, Ahy_A05g024521, Ahy_A01g004133 -> Sterol transport protein NPC2-like, and TB2/DP1, HVA22 family
A0A444WUN0, A0A444WW47, Ahy_B06g079802, Ahy_B03g063593, Ahy_A09g042734 -> Alanine dehydrogenase/PNT, C-terminal domain, and Sinapyl alcohol dehydrogenase activity
Ahy_B06g079830, Ahy_B06g079927, Ahy_B02g058350, Ahy_B01g052676, Ahy_A08g037644, Ahy_A06g026429, Ahy_A06g026529, Ahy_A05g022958, Ahy_A04g017311, Ahy_A04g018086, Ahy_A02g008854, Ahy_A02g008855, Ahy_A02g009842 -> Interferon gamma signaling, and Endoplasmic reticulum tubular network organization
Ahy_B06g079830, Ahy_B01g052676, Ahy_A08g037644, Ahy_A06g026429, Ahy_A05g022958, Ahy_A04g018086 -> Guanylate-binding protein, C-terminal domain superfamily, and Endoplasmic reticulum tubular network organization
A0A444WP98, Ahy_B06g085733, Ahy_B06g085727, Ahy_B05g076548, Ahy_B04g069963, Ahy_A10g048317, Ahy_A05g022189 -> BT1 family
Ahy_B05g079704, Ahy_B03g063164, Ahy_A08g037633, Ahy_A07g034637, Ahy_A03g011504, Ahy_A03g016317 -> Yae1-like, and Guanylate-binding protein, N-terminal
Ahy_B09g098421, Ahy_B05g075160, Ahy_B03g061923, Ahy_B01g055077, Ahy_A09g042854 -> Protein localization to spindle pole body, and Reticulon
Ahy_B10g104052, Ahy_B08g091705, Ahy_B07g088630, Ahy_B05g078115, Ahy_B05g078451, Ahy_B04g071676, Ahy_A10g048830, Ahy_A07g036951, Ahy_A04g018610, Ahy_A01g003209 -> Mixed, incl. Rad1/Rec1/Rad17, and AT-hook motif nuclear-localized protein 15-29
Ahy_B08g091705, Ahy_B04g071676, Ahy_A07g036951, Ahy_A04g018610, Ahy_A01g003209 -> Rad1/Rec1/Rad17, and AT-hook motif nuclear-localized protein 15-29
Ahy_B08g089964, Ahy_A09g041456, Ahy_A09g041455, Ahy_A07g031635, Ahy_A05g023974 -> Sterol transport protein NPC2-like, and Legume lectin
Ahy_B10g101094, Ahy_B10g102362, Ahy_A10g049734, Ahy_B09g099525, Ahy_B07g087943, Ahy_B07g088087, Ahy_B07g088510, Ahy_B07g088864, Ahy_B04g069016, Ahy_B04g072975, Ahy_B03g062891, Ahy_B03g063295, Ahy_B03g068297, Ahy_B02g057607, Ahy_B02g057630, Ahy_B02g058911, Ahy_A02g006563, Ahy_B02g061575, Ahy_B01g051938, Ahy_B01g052701, Ahy_B01g053717, Ahy_B01g056064, Ahy_B01g057124, Ahy_A10g049994, Ahy_A10g050897, Ahy_A09g041779, Ahy_A08g037578, Ahy_A08g037974, Ahy_A07g031436, Ahy_A07g031793, Ahy_A07g031907, Ahy_A07g034565, Ahy_A06g026040, Ahy_A05g024634, Ahy_A04g019264, Ahy_A04g019487, Ahy_A03g011230, Ahy_A03g011660, Ahy_A03g015836, Ahy_A02g005779, Ahy_A02g008292, Ahy_A02g008889, Ahy_A01g004490 -> Mixed, incl. CTLH/CRA C-terminal to LisH motif domain, and Yippee family
Ahy_B10g101094, Ahy_A10g049734, Ahy_B09g099525, Ahy_B07g087943, Ahy_B07g088087, Ahy_B07g088510, Ahy_B07g088864, Ahy_B04g072975, Ahy_B03g062891, Ahy_B03g063295, Ahy_B03g068297, Ahy_B02g057607, Ahy_B02g058911, Ahy_A02g006563, Ahy_B02g061575, Ahy_B01g051938, Ahy_B01g052701, Ahy_B01g053717, Ahy_B01g057124, Ahy_A10g050897, Ahy_A09g041779, Ahy_A08g037578, Ahy_A08g037974, Ahy_A07g031436, Ahy_A07g031793, Ahy_A07g031907, Ahy_A07g034565, Ahy_A06g026040, Ahy_A05g024634, Ahy_A04g019264, Ahy_A04g019487, Ahy_A03g011230, Ahy_A03g011660, Ahy_A03g015836, Ahy_A02g005779, Ahy_A02g008292, Ahy_A02g008889, Ahy_A01g004490 -> Mixed, incl. CTLH/CRA C-terminal to LisH motif domain, and Yippee family
Ahy_B10g101094, Ahy_A10g049734, Ahy_B09g099525, Ahy_B07g087943, Ahy_B07g088087, Ahy_B07g088510, Ahy_B07g088864, Ahy_B04g072975, Ahy_B03g062891, Ahy_B03g063295, Ahy_B02g057607, Ahy_B02g058911, Ahy_A02g006563, Ahy_B01g051938, Ahy_B01g052701, Ahy_B01g053717, Ahy_A10g050897, Ahy_A09g041779, Ahy_A08g037578, Ahy_A08g037974, Ahy_A07g031436, Ahy_A07g031793, Ahy_A07g031907, Ahy_A07g034565, Ahy_A06g026040, Ahy_A04g019264, Ahy_A04g019487, Ahy_A03g011230, Ahy_A03g011660, Ahy_A03g015836, Ahy_A02g005779, Ahy_A02g008292, Ahy_A01g004490 -> CTLH/CRA C-terminal to LisH motif domain, and Yippee family
Ahy_B10g101094, Ahy_A10g049734, Ahy_B09g099525, Ahy_B07g087943, Ahy_B07g088510, Ahy_B07g088864, Ahy_B03g062891, Ahy_B03g063295, Ahy_B02g057607, Ahy_B02g058911, Ahy_B01g051938, Ahy_B01g052701, Ahy_B01g053717, Ahy_A10g050897, Ahy_A09g041779, Ahy_A08g037578, Ahy_A08g037974, Ahy_A07g031436, Ahy_A07g031907, Ahy_A07g034565, Ahy_A06g026040, Ahy_A04g019487, Ahy_A03g011230, Ahy_A03g011660, Ahy_A03g015836, Ahy_A02g005779, Ahy_A02g008292, Ahy_A01g004490 -> CTLH/CRA C-terminal to LisH motif domain, and Yippee family
Ahy_B10g101094, Ahy_B09g099525, Ahy_B07g088510, Ahy_B07g088864, Ahy_B03g062891, Ahy_B03g063295, Ahy_B02g058911, Ahy_B01g051938, Ahy_B01g052701, Ahy_B01g053717, Ahy_A10g050897, Ahy_A09g041779, Ahy_A08g037578, Ahy_A08g037974, Ahy_A07g031436, Ahy_A07g034565, Ahy_A04g019487, Ahy_A03g011230, Ahy_A03g011660, Ahy_A03g015836, Ahy_A02g005779, Ahy_A02g008292, Ahy_A01g004490 -> CTLH/CRA C-terminal to LisH motif domain, and Armadillo-type fold containing protein ARMC8/Vid28
Ahy_B09g099525, Ahy_B07g088510, Ahy_B03g062891, Ahy_B03g063295, Ahy_B01g051938, Ahy_B01g053717, Ahy_A10g050897, Ahy_A09g041779, Ahy_A08g037578, Ahy_A07g031436, Ahy_A07g034565, Ahy_A04g019487, Ahy_A03g011230, Ahy_A03g011660, Ahy_A03g015836, Ahy_A02g005779, Ahy_A02g008292, Ahy_A01g004490 -> CRA domain, and Armadillo-type fold containing protein ARMC8/Vid28
Ahy_B01g053717, Ahy_A10g050897, Ahy_A09g041779, Ahy_A08g037578, Ahy_A07g031436, Ahy_A07g034565, Ahy_A04g019487, Ahy_A03g015836, Ahy_A02g005779, Ahy_A02g008292, Ahy_A01g004490 -> CRA domain, and Armadillo-type fold containing protein ARMC8/Vid28
Ahy_B01g053717, Ahy_A09g041779, Ahy_A07g034565, Ahy_A04g019487, Ahy_A02g005779 -> CRA domain, and Heterochromatin assembly by small RNA
Ahy_A10g050897, Ahy_A08g037578, Ahy_A03g015836, Ahy_A02g008292, Ahy_A01g004490 -> CRA domain, and Armadillo-type fold containing protein ARMC8/Vid28
Ahy_B10g102362, Ahy_B04g069016, Ahy_B02g057630, Ahy_B01g056064, Ahy_A10g049994 -> CSC1/OSCA1-like, N-terminal transmembrane domain, and PRA1 family protein
A0A444WP03, Ahy_B10g102805, Ahy_B10g105928, Ahy_B09g099363, Ahy_B08g089663, Ahy_B07g087794, Ahy_B07g087843, Ahy_B06g080914, Ahy_B04g071055, Ahy_B04g071163, Ahy_B04g071179, Ahy_B03g063079, Ahy_B03g064061, Ahy_B02g060958, Ahy_B01g055090, Ahy_B01g055844, Ahy_A10g047312, Ahy_A10g049651, Ahy_A09g041674, Ahy_A09g044958, Ahy_A08g038258, Ahy_A08g040737, Ahy_A07g032030, Ahy_A07g032000, Ahy_A06g027298, Ahy_A06g027407, Ahy_A04g017395, Ahy_A04g019003, Ahy_A03g012532, Ahy_A02g006934, Ahy_A01g000847 -> Mixed, incl. Yip1 domain, and Yos1-like
